Phospholipid metabolism in Streptomyces netropsis

Class: Lipid metabolism. Proteins placed by automatic annotation (unreviewed entries).

Member: CDP-diacylglycerol--glycerol-3-phosphate 1-phosphatidyltransferase (EC 2.7.8.5). Genes: FHS38_005987 (A0A7W7PGF1)
  a CDP-1,2-diacyl-sn-glycerol + sn-glycerol 3-phosphate = a 1,2-diacyl-sn-glycero-3-phospho-(1'-sn-glycero-3'-phosphate) + CMP + H(+) [RHEA:12593]
Other members. Genes: FHS38_004857 (A0A7W7PGF6)
